L-isoleucine biosynthesis in Halobacterium hubeiense

Class: Amino-acid biosynthesis. Proteins placed by automatic annotation (unreviewed entries).

Sub-pathway: L-isoleucine from 2-oxobutanoate
Step 1 of 4: acetolactate synthase (EC 2.2.1.6). Genes: ilvB (HHUB_3056, A0A0U5H3V4)
  2 pyruvate + H(+) = (2S)-2-acetolactate + CO2 [RHEA:25249]
Step 2 of 4: ketol-acid reductoisomerase (NADP(+)) (EC 1.1.1.86); ketol-acid reductoisomerase [NAD(P)(+)] (EC 1.1.1.383); ketol-acid reductoisomerase (NAD(+)) (EC 1.1.1.382). Genes: ilvC (HHUB_3054, A0A0U5HVV3)
  (2R)-2,3-dihydroxy-3-methylbutanoate + NADP(+) = (2S)-2-acetolactate + NADPH + H(+) [RHEA:22068]
  (2R,3R)-2,3-dihydroxy-3-methylpentanoate + NADP(+) = (S)-2-ethyl-2-hydroxy-3-oxobutanoate + NADPH + H(+) [RHEA:13493]
  (2R)-2,3-dihydroxy-3-methylbutanoate + NAD(+) = (2S)-2-acetolactate + NADH + H(+) [RHEA:30627]
Step 3 of 4: dihydroxy-acid dehydratase (EC 4.2.1.9). Genes: ilvD (HHUB_3127, A0A0U5H626)
  (2R,3R)-2,3-dihydroxy-3-methylpentanoate = (S)-3-methyl-2-oxopentanoate + H2O [RHEA:27694]
  (2R)-2,3-dihydroxy-3-methylbutanoate = 3-methyl-2-oxobutanoate + H2O [RHEA:24809]
Step 4 of 4: branched-chain-amino-acid transaminase (EC 2.6.1.42). Genes: ilvE (HHUB_3410, A0A0U5H744)
  L-isoleucine + 2-oxoglutarate = (S)-3-methyl-2-oxopentanoate + L-glutamate [RHEA:24801]
  L-leucine + 2-oxoglutarate = 4-methyl-2-oxopentanoate + L-glutamate [RHEA:18321]
  L-valine + 2-oxoglutarate = 3-methyl-2-oxobutanoate + L-glutamate [RHEA:24813]

Not placed at a step:
Other members. Genes: ilvN (HHUB_3055, A0A0U5AGK7), ilvA (HHUB_3391, A0A0U5AI68)
